O-Antigen nucleotide sugar biosynthesis - Georgenia phoenicis
KEGG pathway gpe00541
Organism: Georgenia phoenicis (Prokaryotes > Bacteria > Actinomycetota > Georgenia)
The steps and any description are KEGG's general ones. This genome's genes are matched to them by orthology.
Only part of this genome's gene assignments is listed here.
Class: Metabolism > Glycan biosynthesis and metabolism

[Reactions]
  dTDP-glucose => dTDP-4-oxo-6-deoxy-D-glucose. dTDP-glucose <=> dTDP-4-oxo-6-deoxy-D-glucose + H2O (R06513, EC 4.2.1.46). Catalysed by dTDP-glucose 4,6-dehydratase: rfbB (AA0005_15460).
  N-Acetyl-alpha-D-glucosamine 1-phosphate => UDP-N-acetyl-alpha-D-glucosamine. UTP + N-Acetyl-alpha-D-glucosamine 1-phosphate <=> Diphosphate + UDP-N-acetyl-alpha-D-glucosamine (R00416, EC 2.7.7.23). Catalysed by bifunctional UDP-N-acetylglucosamine pyrophosphorylase / glucosamine-1-phosphate N-acetyltransferase: glmU (AA0005_16450).
